# Protein homeostasis > ubiquitin-proteasome system > ubiquitin-fold protein conjugation > ubiquitin conjugation (ubiquitylation) > ubiquitin-ligase E3 activities > U-Box E3 ligase activities > group-III ligase

Organism: Oryza brachyantha
Source: MapMan bin assignment (PLAZA 5.0)

Genes assigned to this bin (5):
OB04G37280, LOC102721158, LOC102715733, OB02G35760, LOC102714627

Identifier: 19.2.2.1.4.2.2
Parent bin: Protein homeostasis > ubiquitin-proteasome system > ubiquitin-fold protein conjugation > ubiquitin conjugation (ubiquitylation) > ubiquitin-ligase E3 activities > U-Box E3 ligase activities
